A KEGG organism pathway
Organism: Clostridium butyricum (Prokaryotes > Bacteria > Clostridia > Clostridium)
Derived from the reference map by orthology, which does not show that the pathway is active here.

Reactions
* L-Tyrosine => L-Tyrosyl-tRNA(Tyr). ATP + L-Tyrosine + tRNA(Tyr) <=> AMP + Diphosphate + L-Tyrosyl-tRNA(Tyr) (R02918, EC 6.1.1.1). Catalysed by tyrosyl-tRNA synthetase: ATN24_15645, ATN24_09400.
* L-Alanine => L-Alanyl-tRNA. ATP + L-Alanine + tRNA(Ala) <=> AMP + Diphosphate + L-Alanyl-tRNA (R03038, EC 6.1.1.7). Catalysed by alanyl-tRNA synthetase: ATN24_16780, ATN24_07145.
* L-Arginine => L-Arginyl-tRNA(Arg). ATP + L-Arginine + tRNA(Arg) <=> AMP + Diphosphate + L-Arginyl-tRNA(Arg) (R03646, EC 6.1.1.19). Catalysed by arginyl-tRNA synthetase: ATN24_06760.
* L-Aspartate => L-Aspartyl-tRNA(Asn). ATP + L-Aspartate + tRNA(Asn) <=> AMP + Diphosphate + L-Aspartyl-tRNA(Asn) (R03647, EC 6.1.1.23). Catalysed by nondiscriminating aspartyl-tRNA synthetase: ATN24_11655.
* L-Asparagine => L-Asparaginyl-tRNA(Asn). ATP + L-Asparagine + tRNA(Asn) <=> AMP + Diphosphate + L-Asparaginyl-tRNA(Asn) (R03648, EC 6.1.1.22). Catalysed by asparaginyl-tRNA synthetase: ATN24_01925.
* L-Asparaginyl-tRNA(Asn) => L-Aspartyl-tRNA(Asn). L-Asparaginyl-tRNA(Asn) + L-Glutamate + Orthophosphate + ADP <=> L-Aspartyl-tRNA(Asn) + L-Glutamine + ATP + H2O (R04212, EC 6.3.5.6). Catalysed by aspartyl-tRNA(Asn)/glutamyl-tRNA(Gln) amidotransferase subunit A: gatA (ATN24_11645), gatA (ATN24_03290); aspartyl-tRNA(Asn)/glutamyl-tRNA(Gln) amidotransferase subunit B: ATN24_03295, ATN24_11640; aspartyl-tRNA(Asn)/glutamyl-tRNA(Gln) amidotransferase subunit C: ATN24_03285, ATN24_11650.
* L-Cysteine => L-Cysteinyl-tRNA(Cys). ATP + L-Cysteine + tRNA(Cys) <=> AMP + Diphosphate + L-Cysteinyl-tRNA(Cys) (R03650, EC 6.1.1.16). Catalysed by cysteinyl-tRNA synthetase: ATN24_02315.
* L-Glutamate => L-Glutamyl-tRNA(Gln). ATP + L-Glutamate + tRNA(Gln) <=> AMP + Diphosphate + L-Glutamyl-tRNA(Gln) (R03651, EC 6.1.1.24). Catalysed by nondiscriminating glutamyl-tRNA synthetase: ATN24_06780.
* Glutaminyl-tRNA => L-Glutamyl-tRNA(Gln). Glutaminyl-tRNA + L-Glutamate + Orthophosphate + ADP <=> L-Glutamyl-tRNA(Gln) + L-Glutamine + ATP + H2O (R03905, EC 6.3.5.7). Catalysed by aspartyl-tRNA(Asn)/glutamyl-tRNA(Gln) amidotransferase subunit A: gatA; aspartyl-tRNA(Asn)/glutamyl-tRNA(Gln) amidotransferase subunit B: ATN24_03295, ATN24_11640; aspartyl-tRNA(Asn)/glutamyl-tRNA(Gln) amidotransferase subunit C: ATN24_03285, ATN24_11650.
* Glycine => Glycyl-tRNA(Gly). ATP + Glycine + tRNA(Gly) <=> AMP + Diphosphate + Glycyl-tRNA(Gly) (R03654, EC 6.1.1.14). Catalysed by glycyl-tRNA synthetase: ATN24_02150.
* L-Histidine => L-Histidyl-tRNA(His). ATP + L-Histidine + tRNA(His) <=> AMP + Diphosphate + L-Histidyl-tRNA(His) (R03655, EC 6.1.1.21). Catalysed by histidyl-tRNA synthetase: ATN24_12885.
* L-Isoleucine => L-Isoleucyl-tRNA(Ile). ATP + L-Isoleucine + tRNA(Ile) <=> AMP + Diphosphate + L-Isoleucyl-tRNA(Ile) (R03656, EC 6.1.1.5). Catalysed by isoleucyl-tRNA synthetase: ATN24_01770.
* L-Leucine => L-Leucyl-tRNA. ATP + L-Leucine + tRNA(Leu) <=> AMP + Diphosphate + L-Leucyl-tRNA (R03657, EC 6.1.1.4). Catalysed by leucyl-tRNA synthetase: ATN24_15560.
* L-Lysine => L-Lysyl-tRNA. ATP + L-Lysine + tRNA(Lys) <=> AMP + Diphosphate + L-Lysyl-tRNA (R03658, EC 6.1.1.6). Catalysed by lysyl-tRNA synthetase, class II: ATN24_02125.
* L-Methionine => L-Methionyl-tRNA. ATP + L-Methionine + tRNA(Met) <=> AMP + Diphosphate + L-Methionyl-tRNA (R03659, EC 6.1.1.10). Catalysed by methionyl-tRNA synthetase: ATN24_01820, ATN24_01825.
* L-Methionyl-tRNA + 10-Formyltetrahydrofolate <=> Tetrahydrofolate + N-Formylmethionyl-tRNA (R03940, EC 2.1.2.9). Catalysed by methionyl-tRNA formyltransferase: ATN24_07365.
* L-Phenylalanine => L-Phenylalanyl-tRNA(Phe). ATP + L-Phenylalanine + tRNA(Phe) <=> AMP + Diphosphate + L-Phenylalanyl-tRNA(Phe) (R03660, EC 6.1.1.20). Catalysed by phenylalanyl-tRNA synthetase alpha chain: pheS (ATN24_08395); phenylalanyl-tRNA synthetase beta chain: ATN24_08400.
* L-Proline => L-Prolyl-tRNA(Pro). ATP + L-Proline + tRNA(Pro) <=> AMP + Diphosphate + L-Prolyl-tRNA(Pro) (R03661, EC 6.1.1.15). Catalysed by prolyl-tRNA synthetase: ATN24_02310.
* L-Serine => L-Seryl-tRNA(Ser). ATP + L-Serine + tRNA(Ser) <=> AMP + Diphosphate + L-Seryl-tRNA(Ser) (R03662, EC 6.1.1.11). Catalysed by seryl-tRNA synthetase: ATN24_01510.
* L-Threonine => L-Threonyl-tRNA(Thr). ATP + L-Threonine + tRNA(Thr) <=> AMP + Diphosphate + L-Threonyl-tRNA(Thr) (R03663, EC 6.1.1.3). Catalysed by threonyl-tRNA synthetase: ATN24_02970, ATN24_18100.
* L-Tryptophan => L-Tryptophanyl-tRNA(Trp). ATP + L-Tryptophan + tRNA(Trp) <=> AMP + Diphosphate + L-Tryptophanyl-tRNA(Trp) (R03664, EC 6.1.1.2). Catalysed by tryptophanyl-tRNA synthetase: ATN24_05570.
* L-Valine => L-Valyl-tRNA(Val). ATP + L-Valine + tRNA(Val) <=> AMP + Diphosphate + L-Valyl-tRNA(Val) (R03665, EC 6.1.1.9). Catalysed by valyl-tRNA synthetase: ATN24_08140.
* L-Aspartate => L-Aspartyl-tRNA(Asp). tRNA(Asp) + L-Aspartate + ATP <=> L-Aspartyl-tRNA(Asp) + Diphosphate + AMP (R05577, EC 6.1.1.12, 6.1.1.23). Catalysed by aspartyl-tRNA synthetase: ATN24_12880; nondiscriminating aspartyl-tRNA synthetase: ATN24_11655.
* L-Glutamate => L-Glutamyl-tRNA(Glu). tRNA(Glu) + L-Glutamate + ATP <=> L-Glutamyl-tRNA(Glu) + Diphosphate + AMP (R05578, EC 6.1.1.24). Catalysed by nondiscriminating glutamyl-tRNA synthetase: ATN24_06780.
* L-Serine => L-Seryl-tRNA(Sec). ATP + L-Serine + tRNA(Sec) <=> AMP + Diphosphate + L-Seryl-tRNA(Sec) (R08218, EC 6.1.1.11). Catalysed by seryl-tRNA synthetase: ATN24_01510.

Other genes on the map
* ATN24_00380: tRNA-Ala [K14218]
* ATN24_01490: tRNA-Ala [K14218]
* ATN24_02170: tRNA-Ala [K14218]
* ATN24_01050: tRNA-Ala [K14218]
* ATN24_03355: tRNA-Arg [K14219]
* ATN24_03340: tRNA-Arg [K14219]
* ATN24_00915: tRNA-Arg [K14219]
* ATN24_01570: tRNA-Arg [K14219]
* ATN24_03420: tRNA-Arg [K14219]
* ATN24_03495: tRNA-Arg [K14219]
* ATN24_03510: tRNA-Arg [K14219]
* ATN24_02130: tRNA-Asn [K14220]
* ATN24_02135: tRNA-Asn [K14220]
* ATN24_02145: tRNA-Asn [K14220]
* ATN24_03550: tRNA-Asn [K14220]
* ATN24_01210: tRNA-Asp [K14221]
* ATN24_01230: tRNA-Asp [K14221]
* ATN24_01190: tRNA-Asp [K14221]
* ATN24_02195: tRNA-Cys [K14222]
* ATN24_08345: tRNA-Cys [K14222]
* ATN24_03365: tRNA-Gln [K14223]
* ATN24_03395: tRNA-Gln [K14223]
* ATN24_03520: tRNA-Gln [K14223]
* ATN24_06380: tRNA-Gln [K14223]
* ATN24_01220: tRNA-Glu [K14224]
* ATN24_14455: tRNA-Glu [K14224]
* ATN24_01200: tRNA-Glu [K14224]
* ATN24_01240: tRNA-Glu [K14224]
* ATN24_03335: tRNA-Gly [K14225]
* ATN24_03350: tRNA-Gly [K14225]
* ATN24_03380: tRNA-Gly [K14225]
* ATN24_03385: tRNA-Gly [K14225]
* ATN24_03410: tRNA-Gly [K14225]
* ATN24_03500: tRNA-Gly [K14225]
* ATN24_03505: tRNA-Gly [K14225]
* ATN24_03415: tRNA-Gly [K14225]
* ATN24_03360: tRNA-His [K14226]
* ATN24_03515: tRNA-His [K14226]
* ATN24_02175: tRNA-Ile [K14227]
* ATN24_03540: tRNA-Ile [K14227]
* ATN24_02050: tRNA-Leu [K14228]
* ATN24_02075: tRNA-Leu [K14228]
* ATN24_02035: tRNA-Leu [K14228]
* ATN24_02065: tRNA-Leu [K14228]
* ATN24_02975: tRNA-Leu [K14228]
* ATN24_03405: tRNA-Leu [K14228]
* ATN24_06410: tRNA-Leu [K14228]
* ATN24_13090: tRNA-Leu [K14228]
* ATN24_03375: tRNA-Leu [K14228]
* ATN24_00435: tRNA-Lys [K14229]
* ATN24_00440: tRNA-Lys [K14229]
* ATN24_03370: tRNA-Lys [K14229]
* ATN24_03390: tRNA-Lys [K14229]
* ATN24_03400: tRNA-Lys [K14229]
* ATN24_03525: tRNA-Lys [K14229]
* ATN24_00385: tRNA-Met [K14230]
* ATN24_02045: tRNA-Met [K14230]
* ATN24_02060: tRNA-Met [K14230]
* ATN24_02070: tRNA-Met [K14230]
* ATN24_02040: tRNA-Met [K14230]
* ATN24_02055: tRNA-Met [K14230]
* ATN24_01485: tRNA-Met [K14230]
* ATN24_02190: tRNA-Phe [K14231]
* ATN24_00295: tRNA-Phe [K14231]
* ATN24_00265: tRNA-Pro [K14232]
* ATN24_03330: tRNA-Pro [K14232]
* ATN24_03345: tRNA-Pro [K14232]
* ATN24_00750: tRNA-Ser [K14233]
* ATN24_01515: tRNA-Ser [K14233]
* ATN24_01520: tRNA-Ser [K14233]
* ATN24_01525: tRNA-Ser [K14233]
* ATN24_01530: tRNA-Ser [K14233]
* ATN24_02340: tRNA-Thr [K14234]
* ATN24_01225: tRNA-Thr [K14234]
* ATN24_03880: tRNA-Thr [K14234]
* ATN24_03895: tRNA-Thr [K14234]
* ATN24_01205: tRNA-Thr [K14234]
* ATN24_04000: tRNA-Trp [K14235]
* ATN24_04025: tRNA-Trp [K14235]
* ATN24_03885: tRNA-Tyr [K14236]
* ATN24_03900: tRNA-Tyr [K14236]
* ATN24_03870: tRNA-Tyr [K14236]
* ATN24_01215: tRNA-Val [K14237]
* ATN24_01235: tRNA-Val [K14237]
* ATN24_03875: tRNA-Val [K14237]
* ATN24_03890: tRNA-Val [K14237]
* ATN24_01195: tRNA-Val [K14237]

The pathway described above: Aminoacyl-tRNA biosynthesis - Clostridium butyricum
KEGG pathway cbut00970
Class: Genetic Information Processing > Translation
